# Ether lipid metabolism - Pseudomonas knackmussii
KEGG pathway pkc00565
Organism: Pseudomonas knackmussii (Prokaryotes > Bacteria > other Gammaproteobacteria > Pseudomonas)
The steps and any description are KEGG's general ones. This genome's genes are matched to them by orthology.
Class: Metabolism > Lipid metabolism

Reactions
  1-(1-Alkenyl)-sn-glycero-3-phosphocholine => sn-Glycero-3-phosphocholine. 1-(1-Alkenyl)-sn-glycero-3-phosphocholine + H2O <=> Aldehyde + sn-Glycero-3-phosphocholine (R02745, EC 3.3.2.2). Catalysed by alkenylglycerophosphocholine hydrolase: PKB_1429.
  sn-Glycero-3-phosphoethanolamine => 1-(1-Alkenyl)-sn-glycero-3-phosphoethanolamine. 1-(1-Alkenyl)-sn-glycero-3-phosphoethanolamine + H2O <=> Aldehyde + sn-Glycero-3-phosphoethanolamine (R03415, EC 3.3.2.2). Catalysed by alkenylglycerophosphocholine hydrolase: PKB_1429.
  Acylglycerone phosphate => O-Alkylglycerone phosphate. Acylglycerone phosphate + Long-chain alcohol <=> O-Alkylglycerone phosphate + Long-chain acid anion (R04311, EC 2.5.1.26). Catalysed by alkyldihydroxyacetonephosphate synthase: PKB_3801.
